Organism: Homo sapiens

Components:
OXLD1 (Oxidoreductase-like domain-containing protein 1, UniProt Q5BKU9)
TRMT2B (tRNA (uracil-5-)-methyltransferase homolog B, UniProt Q96GJ1)

hu.MAP: huMAP3_00412.1
Evidence: machine learning method evidence used in automatic assertion (ECO:0008004)

Complex: Predicted complex OXLD1-TRMT2B
Complex Portal accession: CPX-24705